FAD biosynthesis in Pseudomyxococcus hansupus

Class: Cofactor biosynthesis. Proteins placed by automatic annotation (unreviewed entries).

Sub-pathway: FAD from FMN
Step 1 of 1: FAD synthase (EC 2.7.7.2); riboflavin kinase (EC 2.7.1.26). Genes: A176_001120 (A0A0H4WRI7)
  FMN + ATP + H(+) = FAD + diphosphate [RHEA:17237]
  riboflavin + ATP = FMN + ADP + H(+) [RHEA:14357]
